Vitamin B6 metabolism - Eubacterium callanderi
KEGG pathway elm00750
Organism: Eubacterium callanderi (Prokaryotes > Bacteria > Clostridia > Eubacterium)
Projected from a reference pathway through KEGG orthologs, so not all of it need apply to this organism.
Class: Metabolism > Metabolism of cofactors and vitamins

Reactions
- 2-Oxo-3-hydroxy-4-phosphobutanoate <=> O-Phospho-4-hydroxy-L-threonine. O-Phospho-4-hydroxy-L-threonine + 2-Oxoglutarate <=> 2-Oxo-3-hydroxy-4-phosphobutanoate + L-Glutamate (R05085, EC 2.6.1.52). Catalysed by phosphoserine aminotransferase: ELI_0729.
- Pyridoxine phosphate => Pyridoxal phosphate. Pyridoxine phosphate + Oxygen <=> Hydrogen peroxide + Pyridoxal phosphate (R00278, EC 1.4.3.5). Catalysed by pyridoxamine 5'-phosphate oxidase: ELI_2115.
- D-Ribose 5-phosphate + D-Glyceraldehyde 3-phosphate + L-Glutamine => Pyridoxal phosphate. D-Ribose 5-phosphate + D-Glyceraldehyde 3-phosphate + L-Glutamine <=> Pyridoxal phosphate + L-Glutamate + 3 H2O + Orthophosphate (R10089, EC 4.3.3.6). Catalysed by pyridoxal 5'-phosphate synthase pdxS subunit: ELI_4582.
- O-Phospho-4-hydroxy-L-threonine => 4-Hydroxy-L-threonine. O-Phospho-4-hydroxy-L-threonine + H2O <=> 4-Hydroxy-L-threonine + Orthophosphate (R05086, EC 4.2.3.1). Catalysed by threonine synthase: ELI_3155.
- Pyridoxal => Pyridoxal phosphate. ATP + Pyridoxal <=> ADP + Pyridoxal phosphate (R00174, EC 2.7.1.35). Catalysed by pyridoxine kinase: ELI_2330.
- Pyridoxine <=> Pyridoxal. Pyridoxine + Oxygen <=> Pyridoxal + Hydrogen peroxide (R01711, EC 1.4.3.5). Catalysed by pyridoxamine 5'-phosphate oxidase: ELI_2115.
- Pyridoxine => Pyridoxine phosphate. ATP + Pyridoxine <=> ADP + Pyridoxine phosphate (R01909, EC 2.7.1.35). Catalysed by pyridoxine kinase: ELI_2330.
- Pyridoxamine phosphate => Pyridoxal phosphate. Pyridoxamine phosphate + H2O + Oxygen <=> Pyridoxal phosphate + Ammonia + Hydrogen peroxide (R00277, EC 1.4.3.5). Catalysed by pyridoxamine 5'-phosphate oxidase: ELI_2115.
- Pyridoxamine <=> Pyridoxal. Pyridoxamine + H2O + Oxygen <=> Pyridoxal + Ammonia + Hydrogen peroxide (R01710, EC 1.4.3.5). Catalysed by pyridoxamine 5'-phosphate oxidase: ELI_2115.
- Pyridoxamine => Pyridoxamine phosphate. ATP + Pyridoxamine <=> ADP + Pyridoxamine phosphate (R02493, EC 2.7.1.35). Catalysed by pyridoxine kinase: ELI_2330.
